Pathway: Ether lipid metabolism - Malurus melanocephalus (red-backed fairy wren)
KEGG pathway mmea00565
Organism: Malurus melanocephalus (red-backed fairy wren) (Eukaryotes > Animals > Birds > Passeriformes)
Projected from a reference pathway through KEGG orthologs, so not all of it need apply to this organism.
Class: Metabolism > Lipid metabolism

[Sulfoglycolipids biosynthesis, ceramide/1-alkyl-2-acylglycerol => sulfatide/seminolipid (module M00067, complete in this genome)]
1. N-Acylsphingosine => Galactosylceramide. UDP-alpha-D-galactose + N-Acylsphingosine <=> UDP + Galactosylceramide (R01500, EC 2.4.1.47). Catalysed by ceramide galactosyltransferase: UGT8 (130581403), 130578784.
2. Galactosylceramide => Sulfatide. 3'-Phosphoadenylyl sulfate + Galactosylceramide <=> Adenosine 3',5'-bisphosphate + Sulfatide (R04017, EC 2.8.2.11). Catalysed by galactosylceramide sulfotransferase: GAL3ST1 (130584118).
3. New starting compound: 1-Alkyl-2-acylglycerol => Galactosyl-1-alkyl-2-acylglycerol. 1-Alkyl-2-acylglycerol + UDP-alpha-D-galactose <=> Galactosyl-1-alkyl-2-acylglycerol + UDP (R10804, EC 2.4.1.47). Catalysed by ceramide galactosyltransferase: UGT8, 130578784.
4. Galactosyl-1-alkyl-2-acylglycerol => Seminolipid. 3'-Phosphoadenylyl sulfate + Galactosyl-1-alkyl-2-acylglycerol <=> Adenosine 3',5'-bisphosphate + Seminolipid (R10805, EC 2.8.2.11). Catalysed by galactosylceramide sulfotransferase: GAL3ST1.

[Further reactions]
O-1-Alk-1-enyl-2-acyl-sn-glycero-3-phosphoethanolamine => 1-(1-Alkenyl)-sn-glycero-3-phosphoethanolamine. O-1-Alk-1-enyl-2-acyl-sn-glycero-3-phosphoethanolamine + H2O <=> 1-(1-Alkenyl)-sn-glycero-3-phosphoethanolamine + Carboxylate (R07379, EC 3.1.1.4). Catalysed by secretory phospholipase A2: PLA2G12A (130576229), 130587140, PROCA1 (130576982), PLA2G12B (130582415), 130572434, PLA2G1B (130578260), PLA2G10 (130574216), 130585076, 130585077, 130585078, 130585079; phospholipase B1, membrane-associated: PLB1 (130576499); cytosolic phospholipase A2: 130572395, PLA2G4B (130573396), 130573455, 130573476, 130573484, 130573491, PLA2G4F (130573498), PLA2G4A (130584971); calcium-independent phospholipase A2: PLA2G6 (130587278).
1-(1-Alkenyl)-sn-glycero-3-phosphoethanolamine => 1-(1-Alkenyl)-sn-glycerol. 1-(1-Alkenyl)-sn-glycero-3-phosphoethanolamine + H2O <=> 1-(1-Alkenyl)-sn-glycerol + Ethanolamine phosphate (R07380, EC 3.1.4.-). Catalysed by ectonucleotide pyrophosphatase/phosphodiesterase family member 6: ENPP6 (130575940).
1-(1-Alkenyl)-sn-glycero-3-phosphoethanolamine => 1-(1-Alkenyl)-sn-glycero-3-phosphate. 1-(1-Alkenyl)-sn-glycero-3-phosphoethanolamine + H2O <=> 1-(1-Alkenyl)-sn-glycero-3-phosphate + Ethanolamine (R07388, EC 3.1.4.39). Catalysed by ectonucleotide pyrophosphatase/phosphodiesterase family member 2: ENPP2 (130574570); lysophospholipase D: GDPD1 (130585516).
O-1-Alk-1-enyl-2-acyl-sn-glycero-3-phosphoethanolamine <=> 1-Alkenyl-2-acylglycerol. O-1-Alk-1-enyl-2-acyl-sn-glycero-3-phosphoethanolamine + CMP <=> 1-Alkenyl-2-acylglycerol + CDP-ethanolamine (R07384, EC 2.7.8.1). Catalysed by ethanolaminephosphotransferase: SELENOI (130586791), 130572948; choline/ethanolamine phosphotransferase: CEPT1 (130578380).
O-1-Alk-1-enyl-2-acyl-sn-glycero-3-phosphoethanolamine => 2-Acyl-1-(1-alkenyl)-sn-glycero-3-phosphate. O-1-Alk-1-enyl-2-acyl-sn-glycero-3-phosphoethanolamine + H2O <=> 2-Acyl-1-(1-alkenyl)-sn-glycero-3-phosphate + Ethanolamine (R07385, EC 3.1.4.4). Catalysed by phospholipase D1/2: PLD1 (130575479); phospholipase D3/4: PLD4 (130584615).
1-Alkyl-2-acetyl-sn-glycerol => 2-Acetyl-1-alkyl-sn-glycero-3-phosphocholine. CDP-choline + 1-Alkyl-2-acetyl-sn-glycerol <=> CMP + 2-Acetyl-1-alkyl-sn-glycero-3-phosphocholine (R04321, EC 2.7.8.2). Catalysed by diacylglycerol cholinephosphotransferase: CHPT1 (130584521); choline/ethanolamine phosphotransferase: CEPT1.
2-Acetyl-1-alkyl-sn-glycero-3-phosphocholine => 1-Organyl-2-lyso-sn-glycero-3-phosphocholine. 2-Acetyl-1-alkyl-sn-glycero-3-phosphocholine + H2O <=> 1-Organyl-2-lyso-sn-glycero-3-phosphocholine + Acetate (R04452, EC 3.1.1.47). Catalysed by platelet-activating factor acetylhydrolase: PAFAH2 (130583290), PLA2G7 (130578973); platelet-activating factor acetylhydrolase IB subunit alpha: PAFAH1B1 (130586173); platelet-activating factor acetylhydrolase IB subunit beta/gamma: PAFAH1B2 (130584714).
1-Organyl-2-lyso-sn-glycero-3-phosphocholine => 2-Acetyl-1-alkyl-sn-glycero-3-phosphocholine. Acetyl-CoA + 1-Organyl-2-lyso-sn-glycero-3-phosphocholine <=> CoA + 2-Acetyl-1-alkyl-sn-glycero-3-phosphocholine (R03437, EC 2.3.1.67). Catalysed by lysophosphatidylcholine acyltransferase / lyso-PAF acetyltransferase: LPCAT1 (130580727), LPCAT2 (130572732).
1-Organyl-2-lyso-sn-glycero-3-phosphocholine => 1-Radyl-2-acyl-sn-glycero-3-phosphocholine. Acyl-CoA + 1-Organyl-2-lyso-sn-glycero-3-phosphocholine <=> CoA + 1-Radyl-2-acyl-sn-glycero-3-phosphocholine (R03438, EC 2.3.1.23). Catalysed by lysophosphatidylcholine acyltransferase / lyso-PAF acetyltransferase: LPCAT1, LPCAT2.
1-Radyl-2-acyl-sn-glycero-3-phosphocholine => 1-Organyl-2-lyso-sn-glycero-3-phosphocholine. 1-Radyl-2-acyl-sn-glycero-3-phosphocholine + H2O <=> 1-Organyl-2-lyso-sn-glycero-3-phosphocholine + Carboxylate (R07387, EC 3.1.1.4). Catalysed by secretory phospholipase A2: PLA2G12A, 130587140, PROCA1, PLA2G12B, 130572434, PLA2G1B, PLA2G10, 130585076, 130585077, 130585078, 130585079; phospholipase B1, membrane-associated: PLB1; cytosolic phospholipase A2: 130572395, PLA2G4B, 130573455, 130573476, 130573484, 130573491, PLA2G4F, PLA2G4A; calcium-independent phospholipase A2: PLA2G6.
2-Acyl-1-alkyl-sn-glycero-3-phosphate => 1-Alkyl-2-acylglycerol. 2-Acyl-1-alkyl-sn-glycero-3-phosphate + H2O <=> 1-Alkyl-2-acylglycerol + Orthophosphate (R04162, EC 3.1.3.4). Catalysed by phospholipid phosphatase: PLPP2 (130580204), PLPP1 (130588769), PLPP3 (130585136).
1-Alkyl-2-acylglycerol => 1-Alkyl-2-acylglycerophosphoethanolamine. CDP-ethanolamine + 1-Alkyl-2-acylglycerol <=> CMP + 1-Alkyl-2-acylglycerophosphoethanolamine (R06364, EC 2.7.8.1). Catalysed by ethanolaminephosphotransferase: SELENOI, 130572948; choline/ethanolamine phosphotransferase: CEPT1.
1-Alkyl-2-acylglycerophosphoethanolamine => O-1-Alk-1-enyl-2-acyl-sn-glycero-3-phosphoethanolamine. 1-Alkyl-2-acylglycerophosphoethanolamine + 2 Ferrocytochrome b5 + Oxygen + 2 H+ <=> O-1-Alk-1-enyl-2-acyl-sn-glycero-3-phosphoethanolamine + 2 Ferricytochrome b5 + 2 H2O (R04571, EC 1.14.19.77). Catalysed by plasmanylethanolamine desaturase: PEDS1 (130586719).
1-Alkyl-2-acylglycerol => 1-Radyl-2-acyl-sn-glycero-3-phosphocholine. 1-Alkyl-2-acylglycerol + CDP-choline <=> 1-Radyl-2-acyl-sn-glycero-3-phosphocholine + CMP (R07389, EC 2.7.8.2). Catalysed by diacylglycerol cholinephosphotransferase: CHPT1; choline/ethanolamine phosphotransferase: CEPT1.
Acylglycerone phosphate => O-Alkylglycerone phosphate. Acylglycerone phosphate + Long-chain alcohol <=> O-Alkylglycerone phosphate + Long-chain acid anion (R04311, EC 2.5.1.26). Catalysed by alkyldihydroxyacetonephosphate synthase: AGPS (130572198).

[Modules complete in this genome]
Sulfoglycolipids biosynthesis, ceramide/1-alkyl-2-acylglycerol => sulfatide/seminolipid (M00067)
